One subsystem of EMBL GEMs Bifidobacterium minimum LMG 11592, a genome-scale metabolic model of Bifidobacterium minimum LMG 11592: 25 reactions and 11 genes.
The model file names no subsystems; reactions are grouped by the subsystem or pathway that their identifiers have in BiGG, VMH, KEGG or MetaCyc, so a group may be only a fragment of its pathway.

- Acetaldehyde [extracellular space] <-> Acetaldehyde [cytosol]. Acetaldehyde reversible transport, spontaneous (no gene).
- D Arabinose [extracellular space] <-> D Arabinose [cytosol]. D arabinose reversible transport, no gene assigned.
- L-Arginine [extracellular space] + H+ [extracellular space] -> L-Arginine [cytosol] + H+ [cytosol]. L arganine reversible transport via proton symport, encoded by WP_022861538.1.
- L-Arginine [extracellular space] <-> L-Arginine [cytosol]. ARGtiDF, encoded by WP_022860854.1.
- Benzoate [extracellular space] <-> Benzoate [cytosol]. Benzoate transport (diffusion), spontaneous (no gene).
- Succinate [cytosol] + Citrate [extracellular space] -> Citrate [cytosol] + Succinate [extracellular space]. Citrate transport via succinate antiport, no gene assigned.
- CO2 [extracellular space] <-> CO2 [cytosol]. CO2 transporter via diffusion, spontaneous (no gene).
- Deoxyadenosine [extracellular space] + H+ [extracellular space] -> Deoxyadenosine [cytosol] + H+ [cytosol]. Deoxyadenosine transport in via proton symport, encoded by WP_022861292.1.
- Ethanolamine [extracellular space] <-> Ethanolamine [cytosol]. Ethanolamine transport via diffusion  extracellular, no gene assigned.
- Glycerol [cytosol] <-> Glycerol [extracellular space]. Glycerol transport via channel, encoded by WP_022861417.1.
- Guanosine [extracellular space] + H+ [extracellular space] -> Guanosine [cytosol] + H+ [cytosol]. Guanosine transport in via proton symport, encoded by WP_022861292.1.
- Guanine [extracellular space] + H+ [extracellular space] -> Guanine [cytosol] + H+ [cytosol]. Guanine reversible transport via proton symport, encoded by WP_022860840.1.
- H2O [extracellular space] <-> H2O [cytosol]. H2O transport via diffusion, encoded by WP_022860650.1 (can also be spontaneous).
- Hydrogen sulfide [extracellular space] <-> Hydrogen sulfide [cytosol]. H2St, spontaneous (no gene).
- H+ [extracellular space] + Hypoxanthine [extracellular space] -> H+ [cytosol] + Hypoxanthine [cytosol]. Hypoxanthine reversible transport via proton symport, encoded by WP_022860840.1.
- H+ [extracellular space] + Potassium [extracellular space] -> H+ [cytosol] + Potassium [cytosol]. Potassium reversible transport  via proton symport, encoded by WP_022860564.1.
- L-Lysine [extracellular space] <-> L-Lysine [cytosol]. LYStiDF, encoded by WP_022860854.1.
- H+ [extracellular space] + Melibiose [extracellular space] -> H+ [cytosol] + Melibiose [cytosol]. Melibiose transport in via symport, no gene assigned.
- Sodium [cytosol] + H+ [extracellular space] -> H+ [cytosol] + Sodium [extracellular space]. Sodium proton antiporter  HNA is 11, encoded by WP_022860586.1 or WP_022861779.1.
- Ammonium [extracellular space] <-> Ammonium [cytosol]. Ammonia reversible transport, encoded by WP_022861192.1 (can also be spontaneous).
- O2 [extracellular space] <-> O2 [cytosol]. O2 transport  diffusion, spontaneous (no gene).
- Ornithine [extracellular space] <-> Ornithine [cytosol]. Ornithine transport via diffusion, encoded by WP_022860854.1.
- H+ [extracellular space] + L-Proline [extracellular space] <-> H+ [cytosol] + L-Proline [cytosol]. L proline reversible transport via proton symport, encoded by WP_022861463.1.
- 2 Sodium [extracellular space] + Sulfate [extracellular space] -> 2 Sodium [cytosol] + Sulfate [cytosol]. SO4t4 2, no gene assigned.
- H+ [extracellular space] + Xanthosine [extracellular space] <-> H+ [cytosol] + Xanthosine [cytosol]. Xanthosine transport in via proton symport, encoded by WP_022861292.1.

Genes: WP_022861538.1, WP_022860854.1, WP_022861292.1, WP_022861417.1, WP_022860840.1, WP_022860650.1, WP_022860564.1, WP_022860586.1, WP_022861779.1, WP_022861192.1, WP_022861463.1

Subsystem: Transport, extracellular